Protein homeostasis > proteolysis > cysteine-type peptidase activities > C50-class protease separase (AESP)
Carpinus fangiana, MapMan bin assignment (PLAZA 5.0)

Identifier: 19.4.1.6
Parent bin: Protein homeostasis > proteolysis > cysteine-type peptidase activities

Genes assigned to this bin (1):
- Cfa017189
